UMP biosynthesis via de novo pathway in Bartonella callosciuri

Class: Pyrimidine metabolism. Proteins placed by automatic annotation (unreviewed entries).

Sub-pathway: (S)-dihydroorotate from bicarbonate
Step 1 of 3: carbamoyl-phosphate synthase (glutamine-hydrolyzing) (EC 6.3.5.5); glutaminase (EC 3.5.1.2). Genes: carA (HNQ69_000303, A0A840NVA1)
  hydrogencarbonate + L-glutamine + 2 ATP + H2O = carbamoyl phosphate + L-glutamate + 2 ADP + phosphate + 2 H(+) [RHEA:18633]
  L-glutamine + H2O = L-glutamate + NH4(+) [RHEA:15889]
Step 1 of 3: carbamoyl-phosphate synthase (glutamine-hydrolyzing) (EC 6.3.5.5); carbamoyl-phosphate synthase (ammonia) (EC 6.3.4.16). Genes: carB (HNQ69_000308, A0A840NNT0)
  hydrogencarbonate + L-glutamine + 2 ATP + H2O = carbamoyl phosphate + L-glutamate + 2 ADP + phosphate + 2 H(+) [RHEA:18633]
  hydrogencarbonate + NH4(+) + 2 ATP = carbamoyl phosphate + 2 ADP + phosphate + 2 H(+) [RHEA:18029]
Step 2 of 3: aspartate carbamoyltransferase (EC 2.1.3.2). Genes: pyrB (HNQ69_000183, A0A840NUY2)
  carbamoyl phosphate + L-aspartate = N-carbamoyl-L-aspartate + phosphate + H(+) [RHEA:20013]

Sub-pathway: orotate from (S)-dihydroorotate (quinone route)
Step 1 of 1: dihydroorotate dehydrogenase (quinone) (EC 1.3.5.2). Genes: pyrD (HNQ69_000584, A0A840NU45)
  (S)-dihydroorotate + a quinone = orotate + a quinol [RHEA:30187]

Sub-pathway: UMP from orotate
Step 1 of 2: orotate phosphoribosyltransferase (EC 2.4.2.10). Genes: pyrE (HNQ69_000707, A0A840NLQ1)
  orotidine 5'-phosphate + diphosphate = orotate + 5-phospho-alpha-D-ribose 1-diphosphate [RHEA:10380]
Step 2 of 2: orotidine-5'-phosphate decarboxylase (EC 4.1.1.23). Genes: HNQ69_001138 (A0A840NVN6)
  orotidine 5'-phosphate + H(+) = UMP + CO2 [RHEA:11596]
